Calvin cycle in Microchloropsis gaditana

Class: Carbohydrate biosynthesis. Proteins placed by automatic annotation (unreviewed entries).

Member: phosphoribulokinase (EC 2.7.1.19). Genes: PRK (Naga_100157g10, W7TMN7)
  D-ribulose 5-phosphate + ATP = D-ribulose 1,5-bisphosphate + ADP + H(+) [RHEA:19365]
